Chorismate biosynthesis in Paramagnetospirillum caucaseum

Class: Metabolic intermediate biosynthesis. Proteins placed by automatic annotation (unreviewed entries).

Sub-pathway: chorismate from D-erythrose 4-phosphate and phosphoenolpyruvate
Step 2 of 7: 3-dehydroquinate synthase (EC 4.2.3.4). Genes: aroB (H261_17026, M2Y6L2)
  7-phospho-2-dehydro-3-deoxy-D-arabino-heptonate = 3-dehydroquinate + phosphate [RHEA:21968]
Step 3 of 7: 3-dehydroquinate dehydratase (EC 4.2.1.10). Genes: aroQ (H261_03433, M3AFT5)
  3-dehydroquinate = 3-dehydroshikimate + H2O [RHEA:21096]
Step 4 of 7: shikimate dehydrogenase (NADP(+)) (EC 1.1.1.25). Genes: aroE (H261_08113, M2YBP3)
  shikimate + NADP(+) = 3-dehydroshikimate + NADPH + H(+) [RHEA:17737]
Step 5 of 7: shikimate kinase (EC 2.7.1.71). Genes: aroK (H261_17031, M2ZN25), aroK (H261_19626, M3A6V0)
  shikimate + ATP = 3-phosphoshikimate + ADP + H(+) [RHEA:13121]
Step 6 of 7: 3-phosphoshikimate 1-carboxyvinyltransferase (EC 2.5.1.19). Genes: aroA (H261_13634, M2Y8P4)
  3-phosphoshikimate + phosphoenolpyruvate = 5-O-(1-carboxyvinyl)-3-phosphoshikimate + phosphate [RHEA:21256]
Step 7 of 7: chorismate synthase (EC 4.2.3.5). Genes: aroC (H261_21923, M3A5K7)
  5-O-(1-carboxyvinyl)-3-phosphoshikimate = chorismate + phosphate [RHEA:21020]
